Organism: Beta vulgaris subsp. vulgaris
Source: MapMan bin assignment (MapMan store resource 534)

Genes assigned to this bin (1):
- bv6_151570_ymdg

MapMan bin: Cell division > cell cycle organisation > sister chromatid separation > spindle assembly checkpoint machinery > checkpoint protein (MAD2)
Identifier: 13.2.5.5.4
Parent bin: Cell division > cell cycle organisation > sister chromatid separation > spindle assembly checkpoint machinery
